Organism: Mus musculus
Source: Rat Genome Database disease ontology annotations
Evidence codes: ISO sequence orthology

Genes annotated directly (1):
- Gm25313 (predicted gene, 25313): ISO from ClinVar; ISO from OMIM

Disease: neurodevelopmental disorder with seizures and joint laxity
An autosomal dominant intellectual developmental disorder characterized by global developmental delay, impaired intellectual development, seizures, joint hypermobility, hypotonia, macrocephaly, and failure to thrive that has material basis in heterozygous mutation in the RNU5B-1 gene on chromosome 15q22.
Identifier: DOID:0070817
Synonyms: NEDSJL
Parent terms: is a autosomal dominant intellectual developmental disorder; is a epilepsy; is a Joint Instability
